Fatty acid biosynthesis in Sphingobium subterraneum

Class: Lipid metabolism. Proteins placed by automatic annotation (unreviewed entries).

Member: enoyl-[acyl-carrier-protein] reductase (NADH) (EC 1.3.1.9). Genes: FHS92_001596 (A0A841IZ55)
  a 2,3-saturated acyl-[ACP] + NAD(+) = a (2E)-enoyl-[ACP] + NADH + H(+) [RHEA:10240]
Member: beta-ketoacyl-[acyl-carrier-protein] synthase III (EC 2.3.1.180). Genes: fabH (FHS92_001032, A0A841J407)
  malonyl-[ACP] + acetyl-CoA + H(+) = 3-oxobutanoyl-[ACP] + CO2 + CoA [RHEA:12080]
Member: 3-oxoacyl-[acyl-carrier-protein] reductase (EC 1.1.1.100). Genes: FHS92_000809 (A0A841IY94)
  a (3R)-hydroxyacyl-[ACP] + NADP(+) = a 3-oxoacyl-[ACP] + NADPH + H(+) [RHEA:17397]
Member: beta-ketoacyl-[acyl-carrier-protein] synthase I (EC 2.3.1.41); beta-ketoacyl-[acyl-carrier-protein] synthase II (EC 2.3.1.179). Genes: FHS92_000807 (A0A841IXS8)
  a fatty acyl-[ACP] + malonyl-[ACP] + H(+) = a 3-oxoacyl-[ACP] + holo-[ACP] + CO2 [RHEA:22836]
  (9Z)-hexadecenoyl-[ACP] + malonyl-[ACP] + H(+) = 3-oxo-(11Z)-octadecenoyl-[ACP] + holo-[ACP] + CO2 [RHEA:55040]
Other members. Genes: acpP (FHS92_000808, A0A841J4C6), FHS92_001255 (A0A841J4T7)
